One subsystem of EMBL GEMs Hyphomonas polymorpha PS728, a genome-scale metabolic model of Hyphomonas polymorpha PS728: 18 reactions and 15 genes.
The model file names no subsystems; reactions are grouped by the subsystem or pathway that their identifiers have in BiGG, VMH, KEGG or MetaCyc, so a group may be only a fragment of its pathway.

1. Adenosylhomocysteinase, EC 3.3.1.1
   S-Adenosyl-L-homocysteine + H2O ⇌ Adenosine + L-Homocysteine  (cytosol)
   Genes: WP_035593462.1

2. Methionine synthase, EC 2.1.1.13
   5-Methyltetrahydrofolate + L-Homocysteine → H+ + L-Methionine + 5,6,7,8-Tetrahydrofolate  (cytosol)
   Genes: WP_051612809.1

3. Methionine adenosyltransferase, EC 2.5.1.6
   ATP + H2O + L-Methionine → S-Adenosyl-L-methionine + Phosphate + Diphosphate  (cytosol)
   Genes: WP_035593454.1

4. Methionine g lyase, EC 4.4.1.11
   H2O + L-Methionine → 2-Oxobutanoate + Ammonium + Methanethiol  (cytosol)
   Genes: WP_035593950.1 or WP_035601026.1

5. Methionine oxidation (spontaneous)
   Hydrogen peroxide + L-Methionine → H2O + L-Methionine Sulfoxide  (cytosol)
   Genes: none (spontaneous)

6. L-methionine-S-oxide reductase, EC 1.8.4.14
   L-Methionine Sulfoxide + Reduced thioredoxin → H2O + L-Methionine + Oxidized thioredoxin  (cytosol)
   Genes: WP_084324117.1 or (WP_035594713.1 and WP_035597533.1) or (WP_035596276.1 and WP_035597533.1)

7. Methionine oxidation 2 (spontaneous)
   Hydrogen peroxide + L-Methionine → H2O + L-methionine-R-sulfoxide  (cytosol)
   Genes: none (spontaneous)

8. L-methionine-R-sulfoxide reductase, EC 1.8.4.14
   L-methionine-R-sulfoxide + Reduced thioredoxin → H2O + L-Methionine + Oxidized thioredoxin  (cytosol)
   Genes: WP_035594797.1 or WP_084324117.1 or (WP_035594713.1 and WP_035594797.1) or (WP_035594797.1 and WP_035596276.1)

9. METS, EC 2.1.1.13
   5-Methyltetrahydrofolate + L-Homocysteine → L-Methionine + 5,6,7,8-Tetrahydrofolate  (cytosol)
   Genes: WP_051612809.1

10. Homoserine O trans acetylase, EC 2.3.1.31
   Acetyl-CoA + L-Homoserine ⇌ CoA + O Acetyl L homoserine  (cytosol)
   Genes: WP_035594128.1 or WP_035600424.1

11. O acetylhomoserine  thiol  lyase, EC 2.5.1.49
   Hydrogen sulfide + O Acetyl L homoserine → Acetate + H+ + L-Homocysteine  (cytosol)
   Genes: WP_035594128.1 or WP_051612821.1

12. Metb1, EC 2.5.1.48
   L-Cysteine + O Acetyl L homoserine → Acetate + L-Cystathionine + H+  (cytosol)
   Genes: WP_051612821.1

13. Cystathionine g lyase, EC 4.4.1.1
   L-Cystathionine + H2O → 2-Oxobutanoate + L-Cysteine + Ammonium  (cytosol)
   Genes: WP_051612821.1

14. O-succinylhomoserine lyase (L-cysteine), EC 2.5.1.48
   L-Cysteine + O-Succinyl-L-homoserine → L-Cystathionine + H+ + Succinate  (cytosol)
   Genes: WP_035594128.1 or WP_051612821.1 or (WP_035600599.1 and WP_051612821.1)

15. Cystathionine b-lyase, EC 4.4.1.8
   L-Cystathionine + H2O → L-Homocysteine + Ammonium + Pyruvate  (cytosol)
   Genes: WP_035594128.1 or WP_035595773.1 or WP_051612821.1

16. Homoserine O-succinyltransferase, EC 2.3.1.46
   L-Homoserine + Succinyl-CoA → CoA + O-Succinyl-L-homoserine  (cytosol)
   Genes: WP_035600424.1

17. O-succinylhomoserine lyase (H2S), EC 2.5.1.48
   Hydrogen sulfide + O-Succinyl-L-homoserine → H+ + L-Homocysteine + Succinate  (cytosol)
   Genes: WP_035594128.1 or WP_051612821.1

18. O succinylhomoserine lyase  elimination   reversible, EC 4.2.99.9
   H2O + O-Succinyl-L-homoserine → 2-Oxobutanoate + H+ + Ammonium + Succinate  (cytosol)
   Genes: WP_051612821.1 or (WP_035600599.1 and WP_051612821.1)

Genes: WP_035593462.1, WP_035594128.1, WP_051612821.1, WP_035595773.1, WP_035600424.1, WP_035593454.1, WP_035593950.1, WP_035601026.1, WP_051612809.1, WP_084324117.1, WP_035594713.1, WP_035597533.1, WP_035596276.1, WP_035594797.1, WP_035600599.1

Subsystem: Methionine Metabolism